Organism: Candidatus Erwinia haradaeae. Proteins placed by automatic annotation (unreviewed entries).

Sub-pathway: thiamine phosphate from 4-amino-2-methyl-5-diphosphomethylpyrimidine and 4-methyl-5-(2-phosphoethyl)-thiazole
Step 1 of 1: thiamine phosphate synthase (EC 2.5.1.3). Genes: thiE (ERCIPSTX3056_668, A0A451DQ29)
  2-[(2R,5Z)-2-carboxy-4-methylthiazol-5(2H)-ylidene]ethyl phosphate + 4-amino-2-methyl-5-(diphosphooxymethyl)pyrimidine + 2 H(+) = thiamine phosphate + CO2 + diphosphate [RHEA:47844]
  4-methyl-5-(2-phosphooxyethyl)-thiazole + 4-amino-2-methyl-5-(diphosphooxymethyl)pyrimidine + H(+) = thiamine phosphate + diphosphate [RHEA:22328]
  2-(2-carboxy-4-methylthiazol-5-yl)ethyl phosphate + 4-amino-2-methyl-5-(diphosphooxymethyl)pyrimidine + 2 H(+) = thiamine phosphate + CO2 + diphosphate [RHEA:47848]

Sub-pathway: thiamine diphosphate from thiamine phosphate
Step 1 of 1: thiamine-phosphate kinase (EC 2.7.4.16). Genes: thiL (ERCIPSTX3056_180, A0A451DJ53)
  thiamine phosphate + ATP = thiamine diphosphate + ADP [RHEA:15913]

Not placed at a step:
Member: phosphomethylpyrimidine synthase (EC 4.1.99.17). Genes: thiC (ERCIPSTX3056_681, A0A451DQ69)
  5-amino-1-(5-phospho-beta-D-ribosyl)imidazole + S-adenosyl-L-methionine = 4-amino-2-methyl-5-(phosphooxymethyl)pyrimidine + CO + 5'-deoxyadenosine + formate + L-methionine + 3 H(+) [RHEA:24840]
Member: thiazole synthase (EC 2.8.1.10). Genes: thiG (ERCIPSTX3056_678, A0A451DQ59)
  [ThiS sulfur-carrier protein]-C-terminal-Gly-aminoethanethioate + 2-iminoacetate + 1-deoxy-D-xylulose 5-phosphate = [ThiS sulfur-carrier protein]-C-terminal Gly-Gly + 2-[(2R,5Z)-2-carboxy-4-methylthiazol-5(2H)-ylidene]ethyl phosphate + 2 H2O + H(+) [RHEA:26297]
Other members. Genes: thiD (ERCIPSTX3056_676, A0A451DPW4)

Pathway: thiamine diphosphate biosynthesis (cofactor biosynthesis) in Candidatus Erwinia haradaeae.
